Organism: Chlamydomonas reinhardtii
Source: MapMan bin assignment (PLAZA 5.0)

Flavodiiron protein heterodimer (2):
CHLRE_16g691800v5, CHLRE_12g531900v5

MapMan bin: Photosynthesis > photophosphorylation > pseudo-cyclic electron flow
Identifier: 1.1.7
Parent bin: Photosynthesis > photophosphorylation
Child terms with annotated genes: Photosynthesis > photophosphorylation > pseudo-cyclic electron flow > flavodiiron protein heterodimer (2)
